Clusters of the STRING functional association network
Organism: Glycine max
Each line gives the genes, then the name.

I1JW06_SOYBN, I1JZ99_SOYBN, I1KA18_SOYBN, I1KFQ1_SOYBN, I1LIK7_SOYBN, I1LPC2_SOYBN, I1LVT1_SOYBN, K7KUG2_SOYBN -> Biotin metabolic process, and Biotin-protein ligase activity
GLYMA_U002700, LOC100789660, LOC100777244, A0A0R0F1H8, A0A0R0F470, LOC100810754, A0A0R0HAM0, A0A0R0HX50, A0A0R0IEK0, A0A0R0IJI3, A0A0R0JI06, A0A0R0KNQ1, A0A0R0LFU8, LOC100777055, C6TE00_SOYBN, C6TI76_SOYBN, C6TKX1_SOYBN, I1J812_SOYBN, I1JG23_SOYBN, I1JQV4_SOYBN, I1JQV5_SOYBN, I1JV02_SOYBN, I1K0R9_SOYBN, I1KIE7_SOYBN, I1L2N0_SOYBN, I1L409_SOYBN, I1LBC5_SOYBN, I1LGI5_SOYBN, I1LQL3_SOYBN, I1MIR4_SOYBN, I1MQ30_SOYBN, I1MSU1_SOYBN, I1MZG8_SOYBN, I1N4V0_SOYBN, I1NA77_SOYBN, I1NBZ6_SOYBN, I1NIZ2_SOYBN, K7K1V3_SOYBN, K7KC65_SOYBN, K7KGR3_SOYBN, K7KR86_SOYBN, K7KVW3_SOYBN, K7L5X9_SOYBN, K7LGJ5_SOYBN, K7LRH0_SOYBN, K7LRL4_SOYBN, K7LRU0_SOYBN, K7LT97_SOYBN, K7LZ21_SOYBN, K7M6W5_SOYBN, K7MLM0_SOYBN, K7MTQ6_SOYBN -> Mixed, incl. Enoyl-(Acyl carrier protein) reductase, and Formation of xylulose-5-phosphate
LOC100789660, LOC100777244, A0A0R0F470, LOC100810754, A0A0R0HAM0, A0A0R0HX50, A0A0R0IEK0, A0A0R0JI06, A0A0R0LFU8, C6TE00_SOYBN, C6TI76_SOYBN, C6TKX1_SOYBN, I1JQV4_SOYBN, I1JQV5_SOYBN, I1JV02_SOYBN, I1K0R9_SOYBN, I1L409_SOYBN, I1LQL3_SOYBN, I1MQ30_SOYBN, I1MSU1_SOYBN, I1MZG8_SOYBN, I1N4V0_SOYBN, I1NA77_SOYBN, K7KC65_SOYBN, K7LRH0_SOYBN, K7LRU0_SOYBN, K7LT97_SOYBN, K7LZ21_SOYBN, K7MLM0_SOYBN, K7MTQ6_SOYBN -> Mixed, incl. Formation of xylulose-5-phosphate, and Gfo/Idh/MocA-like oxidoreductase, N-terminal
LOC100777244, A0A0R0F470, LOC100810754, A0A0R0HAM0, A0A0R0HX50, A0A0R0IEK0, A0A0R0JI06, A0A0R0LFU8, C6TI76_SOYBN, C6TKX1_SOYBN, I1JQV5_SOYBN, I1JV02_SOYBN, I1K0R9_SOYBN, I1L409_SOYBN, I1LQL3_SOYBN, I1MQ30_SOYBN, I1MSU1_SOYBN, I1MZG8_SOYBN, I1N4V0_SOYBN, I1NA77_SOYBN, K7KC65_SOYBN, K7LRH0_SOYBN, K7LRU0_SOYBN, K7LZ21_SOYBN, K7MLM0_SOYBN -> Mixed, incl. Formation of xylulose-5-phosphate, and Gfo/Idh/MocA-like oxidoreductase, N-terminal
LOC100777244, A0A0R0F470, A0A0R0HAM0, A0A0R0HX50, A0A0R0IEK0, A0A0R0JI06, A0A0R0LFU8, C6TI76_SOYBN, C6TKX1_SOYBN, I1JQV5_SOYBN, I1JV02_SOYBN, I1K0R9_SOYBN, I1LQL3_SOYBN, I1MQ30_SOYBN, I1MSU1_SOYBN, I1MZG8_SOYBN, I1NA77_SOYBN, K7LRH0_SOYBN, K7LZ21_SOYBN, K7MLM0_SOYBN -> Mixed, incl. Formation of xylulose-5-phosphate, and Gfo/Idh/MocA-like oxidoreductase, N-terminal
A0A0R0HAM0, A0A0R0HX50, A0A0R0IEK0, A0A0R0JI06, A0A0R0LFU8, C6TKX1_SOYBN, I1JV02_SOYBN, I1K0R9_SOYBN, I1MQ30_SOYBN, I1MSU1_SOYBN, I1MZG8_SOYBN, I1NA77_SOYBN, K7LRH0_SOYBN, K7LZ21_SOYBN, K7MLM0_SOYBN -> Formation of xylulose-5-phosphate, and Gfo/Idh/MocA-like oxidoreductase, N-terminal
A0A0R0IEK0, A0A0R0JI06, C6TKX1_SOYBN, I1JV02_SOYBN, I1MQ30_SOYBN, I1MSU1_SOYBN, I1NA77_SOYBN, K7LRH0_SOYBN, K7LZ21_SOYBN, K7MLM0_SOYBN -> Formation of xylulose-5-phosphate, and Gfo/Idh/MocA-like oxidoreductase, N-terminal
A0A0R0IEK0, I1JV02_SOYBN, I1MQ30_SOYBN, I1MSU1_SOYBN, K7MLM0_SOYBN -> Hexitol metabolic process, and Xylulokinase activity
LOC100789660, C6TE00_SOYBN, I1JQV4_SOYBN, K7LT97_SOYBN, K7MTQ6_SOYBN -> Mixed, incl. Pterin 4 alpha carbinolamine dehydratase, and Xanthoxin dehydrogenase ABA2-like
GLYMA_U002700, A0A0R0F1H8, A0A0R0KNQ1, LOC100777055, I1J812_SOYBN, I1JG23_SOYBN, I1KIE7_SOYBN, I1L2N0_SOYBN, I1LBC5_SOYBN, I1LGI5_SOYBN, I1MIR4_SOYBN, I1NBZ6_SOYBN, I1NIZ2_SOYBN, K7K1V3_SOYBN, K7KGR3_SOYBN, K7KR86_SOYBN, K7KVW3_SOYBN, K7L5X9_SOYBN, K7LRL4_SOYBN, K7M6W5_SOYBN -> Mixed, incl. Glycosyl hydrolases family 2, and Enoyl-(Acyl carrier protein) reductase
GLYMA_U002700, A0A0R0KNQ1, I1J812_SOYBN, I1L2N0_SOYBN, I1LBC5_SOYBN, I1LGI5_SOYBN, I1MIR4_SOYBN, I1NBZ6_SOYBN, I1NIZ2_SOYBN, K7K1V3_SOYBN, K7KGR3_SOYBN, K7KR86_SOYBN, K7KVW3_SOYBN, K7L5X9_SOYBN, K7M6W5_SOYBN -> Mixed, incl. Glycosyl hydrolases family 2, and Glucose-methanol-choline oxidoreductase
GLYMA_U002700, A0A0R0KNQ1, I1LGI5_SOYBN, I1MIR4_SOYBN, I1NBZ6_SOYBN, I1NIZ2_SOYBN, K7K1V3_SOYBN, K7KGR3_SOYBN, K7L5X9_SOYBN, K7M6W5_SOYBN -> Glycoside hydrolase family 2, catalytic domain, and Glucose-methanol-choline oxidoreductase
GLYMA_U002700, I1LGI5_SOYBN, I1MIR4_SOYBN, I1NBZ6_SOYBN, K7K1V3_SOYBN -> Glycoside hydrolase family 2, catalytic domain, and Fatty acid omega-oxidation
A0A0R0ED87, A0A0R0GGZ8, A0A0R0HQM0, A0A0R0HY16, LOC100500693, A0A0R0IS43, LOC100791128, LOC100802032, LOC100793840, A0A368UGX9, A0A368UHS1, A0A368UI72, C6SVS3_SOYBN, C6T1B0_SOYBN, C6T265_SOYBN, C6T8Y4_SOYBN, C6TIM5_SOYBN, C6TJ18_SOYBN, C6TNZ4_SOYBN, SLD1.1, I1J9R9_SOYBN, I1JCG8_SOYBN, I1JYU1_SOYBN, I1JZ61_SOYBN, I1K3W8_SOYBN, I1K498_SOYBN, I1K8L2_SOYBN, I1KAP3_SOYBN, I1KHX0_SOYBN, I1KPF0_SOYBN, I1KSC2_SOYBN, I1LTF4_SOYBN, I1MVE7_SOYBN, I1MVY6_SOYBN, I1NDU1_SOYBN, K7K479_SOYBN, K7K5E9_SOYBN, K7LDQ4_SOYBN, K7LDQ6_SOYBN, K7LMC9_SOYBN, K7LV09_SOYBN, K7MI26_SOYBN, K7MI27_SOYBN -> Mixed, incl. Ferredoxin [2Fe-2S], plant, and Ferredoxin--NADP reductase
A0A0R0ED87, A0A0R0GGZ8, A0A0R0HQM0, A0A0R0IS43, LOC100791128, LOC100802032, LOC100793840, A0A368UGX9, A0A368UHS1, A0A368UI72, C6SVS3_SOYBN, C6T1B0_SOYBN, C6T265_SOYBN, C6T8Y4_SOYBN, C6TIM5_SOYBN, C6TNZ4_SOYBN, SLD1.1, I1J9R9_SOYBN, I1JCG8_SOYBN, I1JYU1_SOYBN, I1JZ61_SOYBN, I1K3W8_SOYBN, I1K498_SOYBN, I1K8L2_SOYBN, I1KAP3_SOYBN, I1KHX0_SOYBN, I1KPF0_SOYBN, I1KSC2_SOYBN, I1LTF4_SOYBN, I1MVE7_SOYBN, I1MVY6_SOYBN, I1NDU1_SOYBN, K7K479_SOYBN, K7K5E9_SOYBN, K7LDQ4_SOYBN, K7LMC9_SOYBN, K7LV09_SOYBN, K7MI26_SOYBN -> Mixed, incl. Ferredoxin [2Fe-2S], plant, and Ferredoxin--NADP reductase
A0A0R0ED87, A0A0R0HQM0, A0A0R0IS43, LOC100791128, LOC100802032, LOC100793840, A0A368UHS1, A0A368UI72, C6SVS3_SOYBN, C6T1B0_SOYBN, C6T265_SOYBN, C6T8Y4_SOYBN, C6TIM5_SOYBN, C6TNZ4_SOYBN, SLD1.1, I1J9R9_SOYBN, I1JCG8_SOYBN, I1JYU1_SOYBN, I1JZ61_SOYBN, I1K3W8_SOYBN, I1K498_SOYBN, I1K8L2_SOYBN, I1KAP3_SOYBN, I1KHX0_SOYBN, I1KPF0_SOYBN, I1KSC2_SOYBN, I1LTF4_SOYBN, I1MVE7_SOYBN, K7K479_SOYBN, K7K5E9_SOYBN, K7LMC9_SOYBN, K7LV09_SOYBN, K7MI26_SOYBN -> Mixed, incl. Ferredoxin [2Fe-2S], plant, and Ferredoxin--NADP reductase
A0A0R0HQM0, A0A0R0IS43, LOC100791128, LOC100802032, LOC100793840, A0A368UHS1, C6SVS3_SOYBN, C6T1B0_SOYBN, C6T265_SOYBN, C6T8Y4_SOYBN, C6TIM5_SOYBN, C6TNZ4_SOYBN, SLD1.1, I1J9R9_SOYBN, I1JCG8_SOYBN, I1JZ61_SOYBN, I1K3W8_SOYBN, I1K498_SOYBN, I1K8L2_SOYBN, I1KHX0_SOYBN, I1KPF0_SOYBN, I1KSC2_SOYBN, I1LTF4_SOYBN, I1MVE7_SOYBN, K7K479_SOYBN, K7K5E9_SOYBN, K7LMC9_SOYBN -> Mixed, incl. Ferredoxin [2Fe-2S], plant, and Ferredoxin--NADP reductase
A0A0R0IS43, LOC100791128, C6SVS3_SOYBN, C6T1B0_SOYBN, C6T265_SOYBN, C6T8Y4_SOYBN, C6TIM5_SOYBN, I1JZ61_SOYBN, I1K3W8_SOYBN, I1K8L2_SOYBN, I1KPF0_SOYBN, I1KSC2_SOYBN, I1MVE7_SOYBN, K7K5E9_SOYBN, K7LMC9_SOYBN -> Chlorophyllide a oxygenase [overall] activity, and Ferredoxin [2Fe-2S], plant
LOC100791128, C6T1B0_SOYBN, I1JZ61_SOYBN, I1K3W8_SOYBN, I1K8L2_SOYBN, I1KPF0_SOYBN, K7K5E9_SOYBN -> Rieske [2Fe-2S] iron-sulphur domain, and Monodehydroascorbate reductase (NADH) activity
LOC100802032, LOC100793840, A0A368UHS1, I1JCG8_SOYBN, I1K498_SOYBN, I1LTF4_SOYBN -> Ferredoxin--NADP reductase, plant and Cyanobacteria type, and Ferredoxin [2Fe-2S], plant
A0A0R0ED87, A0A368UI72, I1JYU1_SOYBN, I1KAP3_SOYBN, K7LV09_SOYBN -> Protochlorophyllide reductase activity, and Short-chain dehydrogenase/reductase SDR
A0A0R0HKM9, LOC100819646, LOC100798795, C6TBU9_SOYBN, I1KK25_SOYBN, I1KK27_SOYBN, I1LCV9_SOYBN, I1LL09_SOYBN, I1LMI8_SOYBN, I1LTM8_SOYBN, I1M4H1_SOYBN, I1MGT5_SOYBN, I1MZ99_SOYBN, K7LIK2_SOYBN, K7LRL6_SOYBN -> Tropinone reductase, and Carboxypeptidase
A0A0R0EI99, A0A0R0J965, C6TKQ3_SOYBN, I1N1G8_SOYBN, I1N5R7_SOYBN -> aldose-6-phosphate reductase (NADPH) activity, and NADPH-dependent oxidoreductase AOR-like
A0A0R0E901, LOC100783719, A0A0R0H1U3, A0A0R0HCH7, A0A0R0HQ49, A0A0R0HQL9, A0A0R0IQG0, A0A0R0JA54, A0A0R0JFR0, LOC100783895, A0A0R0KG82, LOC100782193, A0A368UIC2, I1J6D7_SOYBN, I1LIQ0_SOYBN, I1LPG2_SOYBN, I1MVW0_SOYBN, K7M004_SOYBN, K7M9B5_SOYBN, K7MAV4_SOYBN, CHS3 -> Mixed, incl. Holo-[acyl-carrier-protein] synthase activity, and Polyketide synthase, type III
A0A0R0E901, A0A0R0HCH7, A0A0R0HQL9, A0A0R0JFR0, LOC100782193, A0A368UIC2, I1J6D7_SOYBN, I1LIQ0_SOYBN, K7M004_SOYBN, K7M9B5_SOYBN, K7MAV4_SOYBN, CHS3 -> Holo-[acyl-carrier-protein] synthase activity, and Serine/threonine-protein kinase BSK
A0A0R0JFR0, LOC100782193, I1LIQ0_SOYBN, K7M004_SOYBN, K7MAV4_SOYBN -> 4-phosphopantetheinyl transferase domain, and 3-Oxoacyl-[acyl-carrier-protein (ACP)] synthase III
LOC100783719, A0A0R0H1U3, A0A0R0HQ49, A0A0R0KG82, I1MVW0_SOYBN -> Fatty acyl-AMP ligase /fatty acyl-CoA ligase, and Carotenoid oxygenase
LOC100782747, A0A0R0H054, LOC100801918, LOC100776332, A0A0R0KM05, LOC100787315, ADH2-2, LOC100789053, A0A0R4J4U4, I1J5A5_SOYBN, I1J7B3_SOYBN, I1J7B4_SOYBN, I1JC17_SOYBN, I1JFT5_SOYBN, I1JIQ4_SOYBN, I1JP95_SOYBN, I1JY29_SOYBN, I1JZ49_SOYBN, I1KCH8_SOYBN, I1KKE1_SOYBN, I1KNX5_SOYBN, I1KUA8_SOYBN, I1KXG9_SOYBN, I1L3S5_SOYBN, I1LJV8_SOYBN, I1LP48_SOYBN, I1LQJ4_SOYBN, I1M026_SOYBN, I1M1V8_SOYBN, I1M506_SOYBN, I1M7A9_SOYBN, I1MA57_SOYBN, I1MA91_SOYBN, I1MDB2_SOYBN, I1MN90_SOYBN, I1N1F9_SOYBN, I1N2X1_SOYBN, I1NE10_SOYBN, K7MT95_SOYBN -> Limonene and pinene degradation, and S-(hydroxymethyl)glutathione dehydrogenase activity
LOC100782747, LOC100801918, LOC100776332, A0A0R0KM05, LOC100787315, LOC100789053, A0A0R4J4U4, I1J5A5_SOYBN, I1J7B3_SOYBN, I1J7B4_SOYBN, I1JFT5_SOYBN, I1JIQ4_SOYBN, I1JP95_SOYBN, I1JY29_SOYBN, I1JZ49_SOYBN, I1KKE1_SOYBN, I1KNX5_SOYBN, I1KUA8_SOYBN, I1KXG9_SOYBN, I1L3S5_SOYBN, I1LJV8_SOYBN, I1LP48_SOYBN, I1LQJ4_SOYBN, I1M026_SOYBN, I1M1V8_SOYBN, I1M506_SOYBN, I1M7A9_SOYBN, I1MA57_SOYBN, I1MA91_SOYBN, I1MDB2_SOYBN, I1MN90_SOYBN, I1N1F9_SOYBN, I1N2X1_SOYBN, I1NE10_SOYBN -> Limonene and pinene degradation, and S-(hydroxymethyl)glutathione dehydrogenase activity
LOC100782747, LOC100776332, A0A0R0KM05, LOC100787315, LOC100789053, I1J7B3_SOYBN, I1J7B4_SOYBN, I1JFT5_SOYBN, I1JIQ4_SOYBN, I1JY29_SOYBN, I1JZ49_SOYBN, I1KKE1_SOYBN, I1KNX5_SOYBN, I1KUA8_SOYBN, I1KXG9_SOYBN, I1L3S5_SOYBN, I1LJV8_SOYBN, I1LP48_SOYBN, I1LQJ4_SOYBN, I1M1V8_SOYBN, I1M506_SOYBN, I1M7A9_SOYBN, I1MA57_SOYBN, I1MA91_SOYBN, I1MDB2_SOYBN, I1MN90_SOYBN, I1N2X1_SOYBN, I1NE10_SOYBN -> Mixed, incl. Aldehyde dehydrogenase NAD(P)-dependent, and Pyruvate decarboxylase/indolepyruvate decarboxylase-like, PP-binding domain
LOC100782747, LOC100776332, A0A0R0KM05, LOC100787315, LOC100789053, I1J7B3_SOYBN, I1J7B4_SOYBN, I1JFT5_SOYBN, I1JIQ4_SOYBN, I1JY29_SOYBN, I1JZ49_SOYBN, I1KKE1_SOYBN, I1KNX5_SOYBN, I1KUA8_SOYBN, I1L3S5_SOYBN, I1LJV8_SOYBN, I1LQJ4_SOYBN, I1M1V8_SOYBN, I1M506_SOYBN, I1MDB2_SOYBN, I1MN90_SOYBN, I1N2X1_SOYBN -> Aldehyde dehydrogenase NAD(P)-dependent, and Pyruvate decarboxylase/indolepyruvate decarboxylase-like, PP-binding domain
LOC100782747, A0A0R0KM05, LOC100787315, LOC100789053, I1J7B3_SOYBN, I1J7B4_SOYBN, I1JFT5_SOYBN, I1KKE1_SOYBN, I1KNX5_SOYBN, I1KUA8_SOYBN, I1L3S5_SOYBN, I1LJV8_SOYBN, I1LQJ4_SOYBN, I1M1V8_SOYBN, I1M506_SOYBN, I1MDB2_SOYBN, I1N2X1_SOYBN -> Pyruvate decarboxylase/indolepyruvate decarboxylase-like, PP-binding domain, and Aldehyde dehydrogenase NAD(P)-dependent
LOC100787315, LOC100789053, I1J7B4_SOYBN, I1JFT5_SOYBN, I1KKE1_SOYBN, I1KUA8_SOYBN, I1L3S5_SOYBN, I1LJV8_SOYBN, I1M506_SOYBN, I1MDB2_SOYBN, I1N2X1_SOYBN -> Aldehyde dehydrogenase NAD(P)-dependent, and Pyruvate decarboxylase/indolepyruvate decarboxylase-like, PP-binding domain
LOC100787315, LOC100789053, I1KKE1_SOYBN, I1M506_SOYBN, I1MDB2_SOYBN, I1N2X1_SOYBN -> Pyruvate decarboxylase/indolepyruvate decarboxylase-like, PP-binding domain, and Aldehyde dehydrogenase NAD(P)-dependent
A0A0R0EZ61, A0A0R0HYT4, A0A0R0KR47, LOC100817473, I1J635_SOYBN, I1JC69_SOYBN, I1JCK5_SOYBN, I1KCC2_SOYBN, PAO1, I1KXW2_SOYBN, I1L5L5_SOYBN, I1M719_SOYBN, I1MBQ3_SOYBN, I1MJR2_SOYBN, DAO, I1MZJ1_SOYBN, I1N1K4_SOYBN, I1NGE0_SOYBN, I1NGE1_SOYBN, K7KAF6_SOYBN, K7LI85_SOYBN, K7LI87_SOYBN, K7ME99_SOYBN, K7MKM4_SOYBN, K7N3G6_SOYBN, K7N3G7_SOYBN -> Copper amine oxidase, N2 domain, and Flavin amine oxidase
A0A0R0EZ61, A0A0R0HYT4, A0A0R0KR47, I1JC69_SOYBN, I1JCK5_SOYBN, I1KCC2_SOYBN, PAO1, I1KXW2_SOYBN, I1L5L5_SOYBN, I1M719_SOYBN, I1MBQ3_SOYBN, I1MJR2_SOYBN, I1MZJ1_SOYBN, I1N1K4_SOYBN, I1NGE1_SOYBN, K7KAF6_SOYBN, K7LI85_SOYBN, K7LI87_SOYBN, K7ME99_SOYBN, K7MKM4_SOYBN, K7N3G6_SOYBN -> Flavin amine oxidase, and Copper amine oxidase, N2 domain
A0A0R0EZ61, A0A0R0HYT4, A0A0R0KR47, I1JC69_SOYBN, I1JCK5_SOYBN, I1KCC2_SOYBN, I1KXW2_SOYBN, I1L5L5_SOYBN, I1M719_SOYBN, I1MBQ3_SOYBN, I1MJR2_SOYBN, I1N1K4_SOYBN, K7LI85_SOYBN, K7LI87_SOYBN, K7ME99_SOYBN, K7MKM4_SOYBN -> Flavin amine oxidase, and Copper amine oxidase, N2 domain
A0A0R0EZ61, A0A0R0KR47, I1JC69_SOYBN, I1JCK5_SOYBN, I1KXW2_SOYBN, I1MJR2_SOYBN, I1N1K4_SOYBN, K7ME99_SOYBN -> Spermine catabolic process, and Copper amine oxidase, N2 domain
GLYMA_U036800, A0A0R0FW40, A0A0R0FXX8, A0A0R0G5K1, A0A0R0GGN6, A0A0R0I3A5, A0A0R0IL09, A0A0R0ITF2, A0A0R0ITG0, A0A0R0KTV1, I1MY52_SOYBN, I1N1N5_SOYBN, K7KDL1_SOYBN, K7KND5_SOYBN, ICL2 -> Mixed, incl. Cinnamyl alcohol dehydrogenase-like, and Isocitrate lyase
GLYMA_U036800, A0A0R0FXX8, A0A0R0G5K1, A0A0R0GGN6, A0A0R0IL09, A0A0R0ITG0, A0A0R0KTV1, I1N1N5_SOYBN, K7KND5_SOYBN, ICL2 -> Mixed, incl. Isocitrate lyase, and Pyruvate decarboxylase activity
